Organism: Listeria aquatica FSL S10-1188. Proteins placed by automatic annotation (unreviewed entries).

Sub-pathway: 5-phospho-alpha-D-ribose 1-diphosphate from D-ribose 5-phosphate (route I)
Step 1 of 1: ribose-phosphate diphosphokinase (EC 2.7.6.1). Genes: prs (MAQA_15491, W7AN20), prs (MAQA_09976, W7BE73)
  D-ribose 5-phosphate + ATP = 5-phospho-alpha-D-ribose 1-diphosphate + AMP + H(+) [RHEA:15609]

Not placed at a step:
Member: phosphopentomutase (EC 5.4.2.7). Genes: deoB (MAQA_13136, W7AUV4)
  2-deoxy-alpha-D-ribose 1-phosphate = 2-deoxy-D-ribose 5-phosphate [RHEA:27658]
  alpha-D-ribose 1-phosphate = D-ribose 5-phosphate [RHEA:18793]

Pathway: 5-phospho-alpha-D-ribose 1-diphosphate biosynthesis (metabolic intermediate biosynthesis) in Listeria aquatica FSL S10-1188.
